MapMan bin: Lipid metabolism > lipid degradation > sphingolipid degradation > sphingosine-1-phosphate lyase
Species: Asparagus officinalis
Database: MapMan bin assignment (PLAZA 5.0)
Identifier: 5.7.5.4
Parent bin: Lipid metabolism > lipid degradation > sphingolipid degradation

Genes assigned to this bin (1):
- evm.TU.AsparagusV1_09.1365.V1.1
